EMBL GEMs Nocardiopsis alba ATCC BAA 2165: Transport, extracellular
Organism: Nocardiopsis alba ATCC BAA 2165
46 reactions and 30 genes.
The model file names no subsystems; reactions are grouped by the subsystem or pathway that their identifiers have in BiGG, VMH, KEGG or MetaCyc, so a group may be only a fragment of its pathway.

1. 4 aminobutyrate reversible transport in via proton symport
   4-Aminobutanoate [extracellular space] + H+ [extracellular space] ⇌ 4-Aminobutanoate [cytosol] + H+ [cytosol]
   Genes: WP_014913119.1

2. Acetoacetate transport via proton symport
   Acetoacetate [extracellular space] + H+ [extracellular space] ⇌ Acetoacetate [cytosol] + H+ [cytosol]
   Genes: WP_041562189.1

3. Acetaldehyde reversible transport
   Acetaldehyde [extracellular space] ⇌ Acetaldehyde [cytosol]
   Genes: none (spontaneous)

4. N-acetylneuraminate proton symport
   N-Acetylneuraminate [extracellular space] + H+ [extracellular space] → N-Acetylneuraminate [cytosol] + H+ [cytosol]
   Genes: WP_014908489.1

5. L alanine reversible transport via proton symport
   L-Alanine [extracellular space] + H+ [extracellular space] ⇌ L-Alanine [cytosol] + H+ [cytosol]
   Genes: AC3XPO_RS19360 or WP_014911074.1

6. Alanine-Sodium symporter
   L-Alanine [extracellular space] + Sodium [extracellular space] → L-Alanine [cytosol] + Sodium [cytosol]
   Genes: AC3XPO_RS19360

7. D arabinose reversible transport
   D Arabinose [extracellular space] ⇌ D Arabinose [cytosol]

8. L arganine reversible transport via proton symport
   L-Arginine [extracellular space] + H+ [extracellular space] → L-Arginine [cytosol] + H+ [cytosol]
   Genes: WP_014911954.1

9. ARGtiDF
   L-Arginine [extracellular space] ⇌ L-Arginine [cytosol]
   Genes: WP_014909099.1

10. Aspartate transport via proton symport (2 H)
   L-Aspartate [extracellular space] + 2 H+ [extracellular space] → L-Aspartate [cytosol] + 2 H+ [cytosol]
   Genes: WP_014908206.1

11. Butyrate transport via proton symport, reversible
   Butyrate (n-C4:0) [extracellular space] + H+ [extracellular space] ⇌ Butyrate (n-C4:0) [cytosol] + H+ [cytosol]
   Genes: WP_041562189.1

12. Benzoate transport (diffusion)
   Benzoate [extracellular space] ⇌ Benzoate [cytosol]
   Genes: none (spontaneous)

13. Choline transport via proton symport
   Choline [extracellular space] + H+ [extracellular space] ⇌ Choline [cytosol] + H+ [cytosol]
   Genes: WP_051018245.1

14. CO2 transporter via diffusion
   CO2 [extracellular space] ⇌ CO2 [cytosol]
   Genes: none (spontaneous)

15. D lactate transport via proton symport
   H+ [extracellular space] + D-Lactate [extracellular space] ⇌ H+ [cytosol] + D-Lactate [cytosol]
   Genes: WP_014911981.1

16. Deoxyribose transport via ABC system
   ATP [cytosol] + H2O [cytosol] + Deoxyribose [extracellular space] → ADP [cytosol] + H+ [cytosol] + Phosphate [cytosol] + Deoxyribose [cytosol]

17. Ethanolamine transport via diffusion  extracellular
   Ethanolamine [extracellular space] ⇌ Ethanolamine [cytosol]

18. Fumarate transport via proton symport (2 H)
   Fumarate [extracellular space] + 2 H+ [extracellular space] → Fumarate [cytosol] + 2 H+ [cytosol]
   Genes: WP_014908206.1

19. D glucosamine 6 phosphate reversible uniport
   D-Glucosamine 6-phosphate [extracellular space] ⇌ D-Glucosamine 6-phosphate [cytosol]

20. D-glucose transport in via proton symport
   D-Glucose [extracellular space] + H+ [extracellular space] → D-Glucose [cytosol] + H+ [cytosol]
   Genes: WP_014911892.1

21. Glycolate transport via proton symport, reversible
   Glycolate [extracellular space] + H+ [extracellular space] ⇌ Glycolate [cytosol] + H+ [cytosol]
   Genes: WP_014911981.1

22. Glycerol transport via channel
   Glycerol [cytosol] ⇌ Glycerol [extracellular space]
   Genes: WP_014908706.1

23. Glycine reversible transport via proton symport
   Glycine [extracellular space] + H+ [extracellular space] ⇌ Glycine [cytosol] + H+ [cytosol]
   Genes: AC3XPO_RS19360

24. Guanine reversible transport via proton symport
   Guanine [extracellular space] + H+ [extracellular space] → Guanine [cytosol] + H+ [cytosol]
   Genes: WP_026124757.1

25. H2O transport via diffusion
   H2O [extracellular space] ⇌ H2O [cytosol]
   Genes: none (spontaneous)

26. H2St
   Hydrogen sulfide [extracellular space] ⇌ Hydrogen sulfide [cytosol]
   Genes: none (spontaneous)

27. Hypoxanthine reversible transport via proton symport
   H+ [extracellular space] + Hypoxanthine [extracellular space] → H+ [cytosol] + Hypoxanthine [cytosol]
   Genes: WP_026124757.1

28. L-idonate transport via proton symport, reversible, EC 3.6.3
   H+ [extracellular space] + L-Idonate [extracellular space] ⇌ H+ [cytosol] + L-Idonate [cytosol]
   Genes: WP_014909870.1

29. Potassium reversible transport  via proton symport
   H+ [extracellular space] + Potassium [extracellular space] → H+ [cytosol] + Potassium [cytosol]
   Genes: WP_014913109.1 or AC3XPO_RS19895 or (WP_014913612.1 and AC3XPO_RS19895)

30. L lactate reversible transport via proton symport
   H+ [extracellular space] + L-Lactate [extracellular space] ⇌ H+ [cytosol] + L-Lactate [cytosol]
   Genes: WP_014911981.1

31. LYStiDF
   L-Lysine [extracellular space] ⇌ L-Lysine [cytosol]
   Genes: WP_014909099.1

32. Malate transport via proton symport (2 H)
   2 H+ [extracellular space] + L-Malate [extracellular space] → 2 H+ [cytosol] + L-Malate [cytosol]
   Genes: WP_014908206.1

33. Sodium proton antiporter  HNA is 11
   Sodium [cytosol] + H+ [extracellular space] → H+ [cytosol] + Sodium [extracellular space]
   Genes: AC3XPO_RS24020 or AC3XPO_RS24680 or WP_014911291.1 or WP_014913228.1 or WP_014913482.1 or WP_014913519.1 or WP_041561825.1

34. Ammonia reversible transport
   Ammonium [extracellular space] ⇌ Ammonium [cytosol]
   Genes: WP_014910816.1 (can also be spontaneous)

35. NO transport (diffusion)
   Nitric oxide [extracellular space] ⇌ Nitric oxide [cytosol]

36. O2 transport  diffusion
   O2 [extracellular space] ⇌ O2 [cytosol]
   Genes: none (spontaneous)

37. Phosphate reversible transport via symport
   H+ [extracellular space] + Phosphate [extracellular space] ⇌ H+ [cytosol] + Phosphate [cytosol]
   Genes: WP_014908747.1 or WP_014911681.1

38. Pantothenate reversible transport via proton symport
   H+ [extracellular space] + (R)-Pantothenate [extracellular space] ⇌ H+ [cytosol] + (R)-Pantothenate [cytosol]
   Genes: WP_014909566.1

39. L proline reversible transport via proton symport
   H+ [extracellular space] + L-Proline [extracellular space] ⇌ H+ [cytosol] + L-Proline [cytosol]
   Genes: WP_014908335.1 or WP_014908854.1

40. Na+/Proline-L symporter
   Sodium [extracellular space] + L-Proline [extracellular space] → Sodium [cytosol] + L-Proline [cytosol]
   Genes: WP_014908335.1

41. Pyridoxine transport via diffusion
   Pyridoxine [extracellular space] ⇌ Pyridoxine [cytosol]

42. Spermidine transport out via proton antiport
   Spermidine [cytosol] + H+ [extracellular space] → H+ [cytosol] + Spermidine [extracellular space]

43. Succinate transport via proton symport (2 H)
   2 H+ [extracellular space] + Succinate [extracellular space] → 2 H+ [cytosol] + Succinate [cytosol]
   Genes: WP_014908206.1

44. Succinate transport via proton symport
   H+ [extracellular space] + Succinate [extracellular space] ⇌ H+ [cytosol] + Succinate [cytosol]
   Genes: WP_014908206.1

45. Ornithine transport via diffusion
   Ornithine [extracellular space] ⇌ Ornithine [cytosol]
   Genes: WP_014909099.1

46. Putrescine/ornithine antiporter
   Ornithine [cytosol] + Putrescine [extracellular space] ⇌ Putrescine [cytosol] + Ornithine [extracellular space]